Organism: Mus musculus
Source: Rat Genome Database disease ontology annotations
Evidence codes: ISO sequence orthology

Genes annotated directly (1):
- Krt17 (keratin 17): ISO from ClinVar PMID:22336949

Disease: Sebocystomatosis
Identifier: DOID:9008109
Parent terms: is a steatocystoma multiplex
